Tricarboxylic acid cycle in Acidocella aromatica

Class: Carbohydrate metabolism. Proteins placed by automatic annotation (unreviewed entries).

Sub-pathway: isocitrate from oxaloacetate
Step 1 of 2: citrate synthase (unknown stereospecificity) (EC 2.3.3.16); citrate (Si)-synthase (EC 2.3.3.1). Genes: HNP71_000074 (A0A840VK11)
  oxaloacetate + acetyl-CoA + H2O = citrate + CoA + H(+) [RHEA:16845]
Step 1 of 2: citrate synthase (unknown stereospecificity) (EC 2.3.3.16); citrate (Si)-synthase (EC 2.3.3.1); 2-methylcitrate synthase (EC 2.3.3.5). Genes: HNP71_002391 (A0A840VRA4)
  oxaloacetate + acetyl-CoA + H2O = citrate + CoA + H(+) [RHEA:16845]
  propanoyl-CoA + oxaloacetate + H2O = (2S,3S)-2-methylcitrate + CoA + H(+) [RHEA:23780]
Step 2 of 2: aconitate hydratase (EC 4.2.1.3); 2-methylisocitrate dehydratase (EC 4.2.1.99). Genes: HNP71_000546 (A0A840V8M5)
  citrate = D-threo-isocitrate [RHEA:10336]
  (2S,3R)-3-hydroxybutane-1,2,3-tricarboxylate = 2-methyl-cis-aconitate + H2O [RHEA:17941]

Sub-pathway: succinate from succinyl-CoA (ligase route)
Step 1 of 1: succinate--CoA ligase (ADP-forming) (EC 6.2.1.5); succinate--CoA ligase (GDP-forming) (EC 6.2.1.4). Genes: sucD (HNP71_001400, A0A840VSC5)
  succinate + ATP + CoA = succinyl-CoA + ADP + phosphate [RHEA:17661]
  GTP + succinate + CoA = succinyl-CoA + GDP + phosphate [RHEA:22120]
Step 1 of 1: succinate--CoA ligase (ADP-forming) (EC 6.2.1.5); succinate--CoA ligase (GDP-forming) (EC 6.2.1.4); malate--CoA ligase (EC 6.2.1.9). Genes: sucC (HNP71_001401, A0A840VBI7)
  succinate + ATP + CoA = succinyl-CoA + ADP + phosphate [RHEA:17661]
  GTP + succinate + CoA = succinyl-CoA + GDP + phosphate [RHEA:22120]
  (S)-malate + ATP + CoA = (S)-malyl-CoA + ADP + phosphate [RHEA:26193]

Sub-pathway: fumarate from succinate (eukaryal route)
Step 1 of 1: succinate dehydrogenase (EC 1.3.5.1). Genes: HNP71_000167 (A0A840V8A2), HNP71_000166 (A0A840VNN6)
  a quinone + succinate = fumarate + a quinol [RHEA:40523]

Sub-pathway: (S)-malate from fumarate
Step 1 of 1: fumarate hydratase (EC 4.2.1.2). Genes: fumC (HNP71_000593, A0A840VGM6)
  (S)-malate = fumarate + H2O [RHEA:12460]

Not placed at a step:
Other members. Genes: HNP71_000168 (A0A840V8Y3)
